Fe-Mo cofactor biosynthesis in Billgrantia endophytica

Class: Cofactor biosynthesis. Proteins placed by automatic annotation (unreviewed entries).

Other members. Genes: nifB (C1H69_15660, A0A2N7U009), nifE (C1H69_15780, A0A2N7U029), C1H69_15785 (A0A2N7U039)
